Organism: Taenia asiatica. Proteins placed by automatic annotation (unreviewed entries).

Sub-pathway: L-glutamate 5-semialdehyde from L-ornithine
Step 1 of 1: ornithine aminotransferase (EC 2.6.1.13). Genes: TASK_LOCUS9844 (A0A0R3WG50)
  a 2-oxocarboxylate + L-ornithine = L-glutamate 5-semialdehyde + an L-alpha-amino acid [RHEA:13877]

Sub-pathway: L-proline from L-glutamate 5-semialdehyde
Step 1 of 1: pyrroline-5-carboxylate reductase (EC 1.5.1.2). Genes: TASK_LOCUS9692 (A0A0R3WFP8)
  L-proline + NADP(+) = (S)-1-pyrroline-5-carboxylate + NADPH + 2 H(+) [RHEA:14109]
  L-proline + NAD(+) = (S)-1-pyrroline-5-carboxylate + NADH + 2 H(+) [RHEA:14105]

Pathway: L-proline biosynthesis (amino-acid biosynthesis) in Taenia asiatica.
